EMBL GEMs Marinobacter santoriniensis NKSG1, a genome-scale metabolic model of Marinobacter santoriniensis NKSG1: subsystems with one or two reactions
The model file names no subsystems; reactions are grouped by the subsystem or pathway that their identifiers have in BiGG, VMH, KEGG or MetaCyc, so a group may be only a fragment of its pathway.

Benzoate degradation
1. 3-oxoadipyl-CoA thiolase, EC 2.3.1.174
   CoA + 3-Oxoadipyl-CoA => Acetyl-CoA + Succinyl-CoA  (cytosol)
   Genes: WP_008939395.1 or WP_008940336.1 or WP_040886492.1

Aminosugars metabolism
1. Phosphoacetylglucosamine mutase, EC 5.4.2.3
   N-Acetyl-D-glucosamine 6-phosphate <=> N-Acetyl-D-glucosamine 1-phosphate  (cytosol)

Propanoate metabolism
1. Acetyl-CoA synthase (propionate), EC 6.2.1.17
   ATP + CoA + Propionate (n-C3:0) => AMP + Propanoyl-CoA + Diphosphate  (cytosol)
   Genes: WP_008938594.1 or WP_008940148.1
2. (S)-Methylmalonate semialdehyde:NAD+ oxidoreductase (CoA-propanoylating), EC 1.2.1.27
   CoA + NAD+ + (S)-Methylmalonate semialdehyde => CO2 + NADH + Propanoyl-CoA  (cytosol)
   Genes: WP_008937530.1 or WP_008939125.1

Nucleotides and nucleic acids
1. Deoxycytidine kinase, EC 2.7.1.145, 2.7.1.213, 2.7.1.74
   ATP + Deoxycytidine => ADP + DCMP + H+  (cytosol)

Transport of unknown mechanism
1. Acetamide transport, extracellular
   Acetamide [extracellular space] <=> Acetamide [cytosol]

Thiamine metabolism
1. 4 amino 5 hydroxymethyl 2 methylpyrimidine synthetase
   5-amino-1-(5-phospho-D-ribosyl)imidazole + 2 H+ => 4-Amino-5-hydroxymethyl-2-methylpyrimidine + Glycolaldehyde + Phosphate  (cytosol)

IMP Biosynthesis
1. Phosphoribosylaminoimidazole carboxylase, EC 4.1.1.21
   5-amino-1-(5-phospho-D-ribosyl)imidazole + CO2 <=> 5-amino-1-(5-phospho-D-ribosyl)imidazole-4-carboxylate + H+  (cytosol)
   Genes: WP_008938847.1 and WP_008938848.1

Glycerolipid metabolism
1. Alcohol dehydrogenase  glycerol  NADP, EC 1.1.1.72
   D-Glyceraldehyde + H+ + NADPH => Glycerol + NADP+  (cytosol)
   Genes: WP_008937385.1 or WP_008937592.1

beta-Alanine metabolism
1. B alanine pyruvate aminotransferase, EC 2.6.1.18
   Beta-Alanine + Pyruvate <=> L-Alanine + Malonate semialdehyde  (cytosol)

Sulfur metabolism
1. Adenosine 5'-phosphosulfate reductase;, EC 1.8.4.10
   Adenosine 5'-phosphosulfate + Reduced thioredoxin => AMP + 2 H+ + Sulfite + Oxidized thioredoxin  (cytosol)
   Genes: WP_008938473.1
2. Metanesulfonate reductase  NADPH2, EC 1.8.2.2
   3 H2O + 3 NADP+ + Methanethiol <=> 4 H+ + Methanesulfonate + 3 NADPH  (cytosol)

ATP-driven transport
1. L-arginine transport via ABC system, EC 3.6.3.21
   ATP [cytosol] + H2O [cytosol] + L-Arginine [extracellular space] => ADP [cytosol] + L-Arginine [cytosol] + H+ [cytosol] + Phosphate [cytosol]
   Genes: WP_008937709.1 and WP_008939917.1 and WP_008939918.1

Alternate Carbon and Nitrogen source, Amines and Polyamines Metabolism
1. Betaine-aldehyde dehydrogenase, EC 1.2.1.8
   Betaine aldehyde + H2O + NADP+ => Glycine betaine + 2 H+ + NADPH  (cytosol)

Aromatic Compound degradation
1. Benzoylsuccinyl-CoA thiolase
   CoA + 4 H+ + O-Succinylbenzoyl-CoA <=> Succinyl-CoA + Benzoyl-CoA  (cytosol)
2. Succinyl:benzoate CoA transferase
   4 H+ + Succinyl-CoA + Benzoate <=> Succinate + Benzoyl-CoA  (cytosol)

Cellulose Metabolism
1. Cellobiose phosphorylase, EC 2.4.1.20
   Phosphate + Cellobiose <=> D-Glucose 1-phosphate + D-Glucose  (cytosol)

Other function
1. Choline dehydrogenase  FAD dependent, EC 1.1.99.1
   Choline + FAD => Betaine aldehyde + FADH2  (cytosol)
   Genes: WP_008938070.1

Membrane bioenergetics
1. Menaquinol oxidase  71 protons
   2 H+ [cytosol] + 0.5 O2 [cytosol] + Menaquinol 7 [cytosol] => H2O [cytosol] + 2 H+ [extracellular space] + Menaquinone 7 [cytosol]
2. FMN reductase  NADPH dependent
   FMN + H+ + NADPH => NADP+ + Flavin mononucleotide reduced  (cytosol)
   Genes: WP_008940436.1

Purine metabolism
1. Deoxyadenosine kinase, EC 2.7.1.76
   ATP + Deoxyadenosine => ADP + DAMP + H+  (cytosol)
2. Deoxyguanosine kinase, EC 2.7.1.113, 2.7.1.145, 2.7.1.74
   ATP + Deoxyguanosine => ADP + DGMP + H+  (cytosol)

Pyrimidine metabolism
1. DCTP deaminase, EC 3.5.4.13
   CTP + H+ + H2O => Ammonium + UTP  (cytosol)
   Genes: WP_008937974.1

Fatty Acid Metabolism
1. Palmitoyl CoA desaturase  n C160CoA   n C161CoA, EC 1.14.19.1
   H+ + NADPH + O2 + Palmitoyl-CoA (n-C16:0CoA) => 2 H2O + Hexadecenoyl-CoA (n-C16:1CoA) + NADP+  (cytosol)
   Genes: WP_008939317.1
2. PLCD
   H2O + Phosphatidyl 1D myo inositol => 1,2-Diacyl-sn-glycerol (dihexadecanoyl, n-C16:0) + H+ + 1D-myo-Inositol 1-phosphate  (cytosol)

Phenylacetyl-CoA pathway
1. 1,2-Dihydroxy-1,2-dihydrophenylacetyl-CoA Hydratase/Isomerase/Ketothiolase complex
   CoA + 2 H2O + 1,2-Dihydroxy-1,2-dihydrophenylacetyl-CoA => (3S)-3-Hydroxyadipyl-CoA + Acetyl-CoA + H+ + H2  (cytosol)
   Genes: (WP_008937228.1 and WP_008937238.1 and WP_040886492.1) or (WP_008937238.1 and WP_008938485.1 and WP_040886492.1)

Wood Ljungadhl Pathway
1. Formate Dehydrogenase(Ferredoxin dependent)
   CO2 + H+ + Ferredoxin (reduced form 4:2) => Formate + Ferredoxin (oxidized form 4:2)  (cytosol)
   Genes: WP_008939961.1

Phosphate and sulfur
1. FmnRD dependent monooxygenase  methanesulfonate
   Methanesulfonate + O2 + Flavin mononucleotide reduced => Formaldehyde + FMN + H+ + H2O + Sulfite  (cytosol)
2. Sulfite reductase  NADPH2, EC 1.8.1.2
   4 H+ + 3 NADPH + Sulfite => 3 H2O + Hydrogen sulfide + 3 NADP+  (cytosol)
   Genes: WP_008939695.1

Energy Metabolism
1. Quinon:iron(III) oxidoreductase
   2 Fe3+ [extracellular space] + Ubiquinol [cytosol] => 2 Fe2+ [extracellular space] + 2 H+ [extracellular space] + Ubiquinone [cytosol]
2. Flavodoxin : nadp reductase
   2 Flavodoxin reduced + H+ + NADH + 2 NADP+ <=> 2 Flavodoxin semi oxidized + NAD+ + 2 NADPH  (cytosol)

Membrane Metabolism
1. GGLUCT2
   5 L Glutamyl L alanine => L-Alanine + 5-Oxoproline  (cytosol)

Galactose metabolism
1. Beta-glucuronidase (tryptophanyl)
   H2O + Tryptophanyl-beta-D-glucuronide => D-Glucuronate + H+ + L-Tryptophan  (cytosol)
2. Glucuronosyltransferase (tryptophanyl)
   L-Tryptophan + UDP-D-glucuronate <=> UDP + Tryptophanyl-beta-D-glucuronide  (cytosol)

Glyoxylate and dicarboxylate metabolism
1. Glycolate oxidase, EC 1.1.3.15
   Glycolate + O2 => Glyoxylate + Hydrogen peroxide  (cytosol)
   Genes: WP_008938250.1 or (WP_008939434.1 and WP_008939436.1 and WP_040886884.1)
2. Glyoxylate oxidase
   Glyoxylate + H2O + NAD+ => 2 H+ + NADH + Oxalate  (cytosol)

Glyoxylate Metabolism
1. Glycerate kinase, EC 2.7.1.31
   ATP + (R)-Glycerate => 3-Phospho-D-glycerate + ADP + H+  (cytosol)
   Genes: WP_008937754.1
2. Glycolate dehydrogenase (NAD), EC 1.1.1.79
   Glyoxylate + H+ + NADH => Glycolate + NAD+  (cytosol)
   Genes: WP_008939149.1

Glutathione metabolism
1. Glutathione peridoxase, EC 1.11.1.9
   2 Reduced glutathione + Hydrogen peroxide => Oxidized glutathione + 2 H2O  (cytosol)
   Genes: WP_008938634.1
2. 5-Oxoproline amidohydrolase (ATP-hydrolysing) (ir), EC 3.5.2.9
   ATP + 2 H2O + 5-Oxoproline => ADP + L-Glutamate + H+ + Phosphate  (cytosol)
   Genes: WP_008937730.1 or WP_008937731.1

Putative Transporters
1. 3-hydroxycinnamic acid transport via proton symport, reversible
   3-hydroxycinnamic acid [extracellular space] + H+ [extracellular space] <=> 3-hydroxycinnamic acid [cytosol] + H+ [cytosol]
   Genes: WP_051067782.1
2. 3-(3-hydroxyphenyl)propionate transport via proton symport, reversible
   3-(3-hydroxy-phenyl)propionate [extracellular space] + H+ [extracellular space] <=> 3-(3-hydroxy-phenyl)propionate [cytosol] + H+ [cytosol]
   Genes: WP_051067782.1

Butanoate metabolism
1. HCO3 equilibration reaction, EC 4.2.1.1
   CO2 + H2O <=> H+ + Bicarbonate  (cytosol)
   Genes: WP_008938770.1 (can also be spontaneous)

Tyrosine metabolism
1. 2-hydroxyhepta-2,4-diene-1,7-dioate isomerase
   2-Hydroxyhepta-2-4-dienedioate <=> 2-Oxohept-3-ene-1,7-dioate  (cytosol)
   Genes: WP_008939183.1 or WP_008939184.1
2. 2-oxo-hept-3-ene-1,7-dioate hydratase, EC 4.2.1.-
   H2O + 2-Oxohept-3-ene-1,7-dioate => 2,4-Dihydroxyhept-2-enedioate  (cytosol)
   Genes: WP_008939181.1

Terpenoid backbone biosynthesis
1. Hydroxymethylglutaryl-CoA lyase, EC 4.1.3.4
   Hydroxymethylglutaryl CoA => Acetoacetate + Acetyl-CoA  (cytosol)
   Genes: WP_008937600.1

Channel-type facilitator
1. Potassium transport out via proton antiport
   Potassium [cytosol] + H+ [extracellular space] => H+ [cytosol] + Potassium [extracellular space]
   Genes: WP_008939071.1 or WP_008939072.1 or WP_008939073.1 or WP_008939075.1 or WP_008939076.1

Fructose and mannose metabolism
1. Mannose 1 phosphate guanylyltransferase, EC 2.7.7.13
   GTP + H+ + D-Mannose 1-phosphate => GDP-D-mannose + Diphosphate  (cytosol)
   Genes: WP_008939628.1

Nucleotide Metabolism
1. 5-Methylcytosine aminohydrolase, EC 3.5.4.1
   H+ + H2O + 5-Methylcytosine <=> Ammonium + Thymine  (cytosol)
   Genes: WP_008938590.1

Polyprenyl Metabolism
1. 2C-methyl-D-erythritol 2,4 cyclodiphosphate dehydratase
   2-C-methyl-D-erythritol 2,4-cyclodiphosphate + H+ => 1-hydroxy-2-methyl-2-(E)-butenyl 4-diphosphate + H2O  (cytosol)
   Genes: WP_008938157.1

1 2 Propanediol Catabolism
1. Methylmalonate-semialdehyde dehydrogenase (propanol), EC 1.2.1.87
   CoA + NAD+ + Propanal <=> H+ + NADH + Propanoyl-CoA  (cytosol)
   Genes: WP_008939125.1

Inositol Metabolism
1. Methylmalonate-semialdehyde dehydrogenase (malonic semialdehyde), EC 1.2.1.27
   CoA + Malonate semialdehyde + NAD+ => Acetyl-CoA + CO2 + NADH  (cytosol)
   Genes: WP_008939125.1

Nicotinate and nicotinamide metabolism
1. NAPRTase, EC 2.4.2.11
   H+ + Nicotinate + 5-Phospho-alpha-D-ribose 1-diphosphate => Nicotinate D-ribonucleotide + Diphosphate  (cytosol)
   Genes: WP_008939088.1

Other
1. Ammomnium proton dissociation
   H+ + Ammonia <=> Ammonium  (cytosol)
   Genes: none (spontaneous)

Biomass and maintenance functions
1. Nucleoside-triphosphatase (ATP), EC 3.6.4.9
   ATP + H2O => ADP + H+ + Phosphate  (cytosol)
   Genes: WP_008939006.1 or WP_008939482.1 or WP_008939490.1
2. ATP maintenance requirement, EC 3.6.1.15, 3.6.1.3, 3.6.1.5
   ATP + H2O => ADP + H+ + Phosphate  (cytosol)
   Genes: none (spontaneous)

Nitrite metabolism
1. NTRARz
   Nitrate + Reduced thioredoxin => H2O + Nitrite + Oxidized thioredoxin  (cytosol)
   Genes: WP_008939932.1

Gluconeogenesis
1. Pyruvate dehydrogenase (lipoamide), EC 1.2.4.1
   H+ + Pyruvate + Lipoamide => CO2 + S-Acetyldihydrolipoamide  (cytosol)
   Genes: WP_008939456.1
2. Pyruvate dehydrogenase (dihydrolipoamide) reversible, EC 2.3.1.12
   CoA + S-Acetyldihydrolipoamide <=> Acetyl-CoA + Dihydrolipoamide  (cytosol)
   Genes: WP_008939455.1

Phenylalanine metabolism
1. Phenylacetyl-CoA oxygenase/reductase
   H2 + O2 + Phenylacetyl-CoA => 1,2-Dihydroxy-1,2-dihydrophenylacetyl-CoA  (cytosol)
   Genes: WP_008937229.1 and WP_008937230.1 and WP_008937231.1 and WP_008937232.1 and WP_008937233.1

Respiration
1. Polyphosphate kinase
   ATP + Diphosphate => ADP + Inorganic triphosphate  (cytosol)
   Genes: WP_008939685.1 or WP_008939754.1
2. Polyphosphate kinase
   ATP + Phosphate => ADP + Diphosphate  (cytosol)
   Genes: WP_008939754.1

Alternate Carbon source
1. Raffinose hydrolase, EC 3.2.1.26
   H2O + Raffinose => D-Fructose + Melibiose  (periplasm)

Glycine, serine and threonine metabolism
1. SER AL, EC 4.3.1.19
   L-Serine => H+ + Pyruvate + Ammonia  (cytosol)
   Genes: WP_083871058.1

Glycogen and sucrose metabolism
1. Sucrose phosphate synthase, EC 2.4.1.14
   D-Fructose 6-phosphate + UDPglucose => H+ + Sucrose 6-phosphate + UDP  (cytosol)
   Genes: WP_008940742.1

Oxidoreduction of electron transfer metabolites
1. Succinyl-coA reductase (NADPH), EC 1.2.1.76
   H+ + NADPH + Succinyl-CoA <=> CoA + NADP+ + Succinic semialdehyde  (cytosol)
   Genes: WP_008939913.1

SUCC transport
1. Succinate transport via ABC system
   ATP [cytosol] + H2O [cytosol] + Succinate [extracellular space] => ADP [cytosol] + H+ [cytosol] + Phosphate [cytosol] + Succinate [cytosol]
   Genes: WP_008939418.1

Lipopolysaccharide biosynthesis
1. DTDP-4-dehydrorhamnose reductase, EC 1.1.1.133
   DTDP-L-rhamnose + NADP+ <=> DTDP-4-dehydro-6-deoxy-L-mannose + H+ + NADPH  (cytosol)
   Genes: WP_008937288.1

Cofactor and Prosthetic Group Metabolism
1. Hydrogen peroxide reductase (thioredoxin), EC 1.11.1.16
   Hydrogen peroxide + Reduced thioredoxin => 2 H2O + Oxidized thioredoxin  (cytosol)
   Genes: (WP_008938568.1 and WP_008939458.1) or (WP_008938568.1 and WP_008940525.1)

Tryptophan metabolism
1. Tryptophan transaminase, EC 2.6.1.27
   2-Oxoglutarate + L-Tryptophan <=> L-Glutamate + Indolepyruvate  (cytosol)
   Genes: WP_008937459.1

UREA CYCLE
1. Urease, EC 3.5.1.5
   2 H+ + H2O + Urea => CO2 + 2 Ammonium  (cytosol)
   Genes: WP_008939262.1 and WP_008939263.1 and WP_008939264.1